tetrapyrrole synthesis > ferrochelatase
Eucalyptus grandis, MapMan bin assignment (MapMan 3, Phytozome 201)

Identifier: 19.20
Parent bin: tetrapyrrole synthesis

Genes assigned to this bin (1):
- LOC104415946 (ferrochelatase-2, chloroplastic)
